MapMan bin: Coenzyme metabolism > tetrapyrrol biosynthesis > protoporphyrin IX formation > coproporphyrinogen III oxidase activities > oxygen-dependent coproporphyrinogen III oxidase (HemF)
Species: Sorghum bicolor
Database: MapMan bin assignment (PLAZA 5.0)
Identifier: 7.12.4.2.1
Parent bin: Coenzyme metabolism > tetrapyrrol biosynthesis > protoporphyrin IX formation > coproporphyrinogen III oxidase activities

Genes assigned to this bin (2):
- LOC8085159 (oxygen-dependent coproporphyrinogen-III oxidase, chloroplastic)
- LOC8063950 (oxygen-dependent coproporphyrinogen-III oxidase, chloroplastic)
